FMN biosynthesis in Myroides odoratus

Class: Cofactor biosynthesis. Proteins placed by automatic annotation (unreviewed entries).

Sub-pathway: FMN from riboflavin (ATP route)
Step 1 of 1: riboflavin kinase (EC 2.7.1.26); FAD synthase (EC 2.7.7.2). Genes: ribF (NCTC11179_03002, A0A378U302)
  riboflavin + ATP = FMN + ADP + H(+) [RHEA:14357]
  FMN + ATP + H(+) = FAD + diphosphate [RHEA:17237]
